Protein glycosylation in Stemphylium lycopersici

Class: Protein modification. Proteins placed by automatic annotation (unreviewed entries).

Member: dolichyl-phosphate-mannose--protein mannosyltransferase (EC 2.4.1.109). Genes: DDE83_006274 (A0A364MZN4)
  a di-trans,poly-cis-dolichyl beta-D-mannosyl phosphate + L-seryl-[protein] = 3-O-(alpha-D-mannosyl)-L-seryl-[protein] + a di-trans,poly-cis-dolichyl phosphate + H(+) [RHEA:17377]
  a di-trans,poly-cis-dolichyl beta-D-mannosyl phosphate + L-threonyl-[protein] = 3-O-(alpha-D-mannosyl)-L-threonyl-[protein] + a di-trans,poly-cis-dolichyl phosphate + H(+) [RHEA:53396]
Member: dolichyl-phosphate beta-D-mannosyltransferase (EC 2.4.1.83). Genes: DDE83_008136 (A0A364MV31)
  a di-trans,poly-cis-dolichyl phosphate + GDP-alpha-D-mannose = a di-trans,poly-cis-dolichyl beta-D-mannosyl phosphate + GDP [RHEA:21184]
Member: dolichyl-diphosphooligosaccharide--protein glycotransferase (EC 2.4.99.18). Genes: DDE83_000855 (A0A364NEW3)
  a di-trans,poly-cis-dolichyl diphosphooligosaccharide + L-asparaginyl-[protein] = N(4)-(oligosaccharide-(1->4)-N-acetyl-beta-D-glucosaminyl-(1->4)-N-acetyl-beta-D-glucosaminyl)-L-asparaginyl-[protein] + a di-trans,poly-cis-dolichyl diphosphate + H(+) [RHEA:22980]
Member: GDP-Man:Man1GlcNAc2-PP-dolichol alpha-1,3-mannosyltransferase (EC 2.4.1.132); GDP-Man:Man2GlcNAc2-PP-dolichol alpha-1,6-mannosyltransferase (EC 2.4.1.257). Genes: DDE83_005390 (A0A364N1L9)
  a beta-D-Man-(1->4)-beta-D-GlcNAc-(1->4)-alpha-D-GlcNAc-diphospho-di-trans,poly-cis-dolichol + GDP-alpha-D-mannose = an alpha-D-Man-(1->3)-beta-D-Man-(1->4)-beta-D-GlcNAc-(1->4)-alpha-D-GlcNAc-diphospho-di-trans,poly-cis-dolichol + GDP + H(+) [RHEA:29515]
  an alpha-D-Man-(1->3)-beta-D-Man-(1->4)-beta-D-GlcNAc-(1->4)-alpha-D-GlcNAc-diphospho-di-trans,poly-cis-dolichol + GDP-alpha-D-mannose = an alpha-D-Man-(1->3)-[alpha-D-Man-(1->6)]-beta-D-Man-(1->4)-beta-D-GlcNAc-(1->4)-alpha-D-GlcNAc-diphospho-di-trans,poly-cis-dolichol + GDP + H(+) [RHEA:29519]
Member: GDP-Man:Man3GlcNAc2-PP-dolichol alpha-1,2-mannosyltransferase (EC 2.4.1.131). Genes: DDE83_001785 (A0A364NC66)
  an alpha-D-Man-(1->3)-[alpha-D-Man-(1->6)]-beta-D-Man-(1->4)-beta-D-GlcNAc-(1->4)-alpha-D-GlcNAc-diphospho-di-trans,poly-cis-dolichol + 2 GDP-alpha-D-mannose = an alpha-D-Man-(1->2)-alpha-D-Man-(1->2)-alpha-D-Man-(1->3)-[alpha-D-Man-(1->6)]-beta-D-Man-(1->4)-beta-D-GlcNAc-(1->4)-alpha-D-GlcNAc-diphospho-di-trans,poly-cis-dolichol + 2 GDP + 2 H(+) [RHEA:29523]
Member: dolichyl-P-Man:Man5GlcNAc2-PP-dolichol alpha-1,3-mannosyltransferase (EC 2.4.1.258). Genes: DDE83_002699 (A0A364N9V4)
  an alpha-D-Man-(1->2)-alpha-D-Man-(1->2)-alpha-D-Man-(1->3)-[alpha-D-Man-(1->6)]-beta-D-Man-(1->4)-beta-D-GlcNAc-(1->4)-alpha-D-GlcNAc-diphospho-di-trans,poly-cis-dolichol + a di-trans,poly-cis-dolichyl beta-D-mannosyl phosphate = an alpha-D-Man-(1->2)-alpha-D-Man-(1->2)-alpha-D-Man-(1->3)-[alpha-D-Man-(1->3)-alpha-D-Man-(1->6)]-beta-D-Man-(1->4)-beta-D-GlcNAc-(1->4)-alpha-D-GlcNAc-diphospho-di-trans,poly-cis-dolichol + a di-trans,poly-cis-dolichyl phosphate + H(+) [RHEA:29527]
Member: dolichyl-P-Man:Man7GlcNAc2-PP-dolichol alpha-1,6-mannosyltransferase (EC 2.4.1.260). Genes: DDE83_001589 (A0A364NCS3)
  an alpha-D-Man-(1->2)-alpha-D-Man-(1->2)-alpha-D-Man-(1->3)-[alpha-D-Man-(1->2)-alpha-D-Man-(1->3)-alpha-D-Man-(1->6)]-beta-D-Man-(1->4)-beta-D-GlcNAc-(1->4)-alpha-D-GlcNAc-diphospho-di-trans,poly-cis-dolichol + a di-trans,poly-cis-dolichyl beta-D-mannosyl phosphate = an alpha-D-Man-(1->2)-alpha-D-Man-(1->2)-alpha-D-Man-(1->3)-[alpha-D-Man-(1->2)-alpha-D-Man-(1->3)-[alpha-D-Man-(1->6)]-alpha-D-Man-(1->6)]-beta-D-Man-(1->4)-beta-D-GlcNAc-(1->4)-alpha-D-GlcNAc-diphospho-di-trans,poly-cis-dolichol + a di-trans,poly-cis-dolichyl phosphate + H(+) [RHEA:29535]
Member: 3-isopropylmalate dehydratase (EC 4.2.1.33). Genes: DDE83_001710 (A0A364NC89)
  (2R,3S)-3-isopropylmalate = (2S)-2-isopropylmalate [RHEA:32287]
Member: ditrans,polycis-polyprenyl diphosphate synthase [(2E,6E)-farnesyl diphosphate specific] (EC 2.5.1.87). Genes: DDE83_003658 (A0A364N788)
  n isopentenyl diphosphate + (2E,6E)-farnesyl diphosphate = a di-trans,poly-cis-polyprenyl diphosphate + n diphosphate [RHEA:53008]
Member: dolichyl-phosphate-mannose--protein mannosyltransferase (EC 2.4.1.109). Genes: DDE83_005613 (A0A364N1J8), DDE83_000991 (A0A364NE42)
  a di-trans,poly-cis-dolichyl beta-D-mannosyl phosphate + L-threonyl-[protein] = 3-O-(alpha-D-mannosyl)-L-threonyl-[protein] + a di-trans,poly-cis-dolichyl phosphate + H(+) [RHEA:53396]
  a di-trans,poly-cis-dolichyl beta-D-mannosyl phosphate + L-seryl-[protein] = 3-O-(alpha-D-mannosyl)-L-seryl-[protein] + a di-trans,poly-cis-dolichyl phosphate + H(+) [RHEA:17377]
Member: mannosyl-oligosaccharide 1,2-alpha-mannosidase (EC 3.2.1.113). Genes: DDE83_005664 (A0A364N0W9), DDE83_001753 (A0A364NC69), DDE83_000726 (A0A364NF50)
  N(4)-(alpha-D-Man-(1->2)-alpha-D-Man-(1->2)-alpha-D-Man-(1->3)-[alpha-D-Man-(1->2)-alpha-D-Man-(1->3)-[alpha-D-Man-(1->2)-alpha-D-Man-(1->6)]-alpha-D-Man-(1->6)]-beta-D-Man-(1->4)-beta-D-GlcNAc-(1->4)-beta-D-GlcNAc)-L-asparaginyl-[protein] (N-glucan mannose isomer 9A1,2,3B1,2,3) + 4 H2O = N(4)-(alpha-D-Man-(1->3)-[alpha-D-Man-(1->3)-[alpha-D-Man-(1->6)]-alpha-D-Man-(1->6)]-beta-D-Man-(1->4)-beta-D-GlcNAc-(1->4)-beta-D-GlcNAc)-L-asparaginyl-[protein] (N-glucan mannose isomer 5A1,2) + 4 beta-D-mannose [RHEA:56008]
  N(4)-(alpha-D-Man-(1->2)-alpha-D-Man-(1->2)-alpha-D-Man-(1->3)-[alpha-D-Man-(1->3)-[alpha-D-Man-(1->2)-alpha-D-Man-(1->6)]-alpha-D-Man-(1->6)]-beta-D-Man-(1->4)-beta-D-GlcNAc-(1->4)-beta-D-GlcNAc)-L-asparaginyl-[protein] (N-glucan mannose isomer 8A1,2,3B1,3) + 3 H2O = N(4)-(alpha-D-Man-(1->3)-[alpha-D-Man-(1->3)-[alpha-D-Man-(1->6)]-alpha-D-Man-(1->6)]-beta-D-Man-(1->4)-beta-D-GlcNAc-(1->4)-beta-D-GlcNAc)-L-asparaginyl-[protein] (N-glucan mannose isomer 5A1,2) + 3 beta-D-mannose [RHEA:56028]
Other members. Genes: DDE83_008943 (A0A364MRT0), DDE83_008295 (A0A364MU48), DDE83_007318 (A0A364MWE9), DDE83_007266 (A0A364MWI0), DDE83_006502 (A0A364MYQ1), DDE83_006377 (A0A364MZ66), DDE83_005924 (A0A364N0V2), DDE83_004453 (A0A364N4B8), DDE83_004450 (A0A364N4C2), DDE83_004356 (A0A364N4T0), DDE83_004360 (A0A364N5D5), DDE83_003813 (A0A364N605), DDE83_002595 (A0A364N9T2), DDE83_001773 (A0A364NC57), DDE83_001607 (A0A364NCY9)
